Central carbon metabolism in cancer - Macaca nemestrina (pig-tailed macaque)
KEGG pathway mni05230
Organism: Macaca nemestrina (pig-tailed macaque) (Eukaryotes > Animals > Mammals > Primates)
Genes are placed on KEGG's reference pathway by orthology. The organism may not use every step.
Class: Human Diseases > Cancer: overview

Interactions and regulation (reference wiring, genes placed by orthology):
- Key: -> activation, -| inhibition, => induced expression, =| repressed expression, --- binding, -+- dissociation, ..> indirect effect, -/- lost interaction, ... state change.
- SIRT6 -| MYC; HIF1A
- KIT group (KIT, MET, RET, EGFR, ERBB2, NTRK1, NTRK3, PDGFRA, PDGFRB, FGFR1, FGFR2, FGFR3, FLT3) -> HRAS/KRAS/NRAS (indirect effect)
- HRAS/KRAS/NRAS -> RAF1
- RAF1 -> MAP2K1/MAP2K2 (phosphorylation)
- MAP2K1/MAP2K2 -> MAPK1/MAPK3 (phosphorylation)
- MAPK1/MAPK3 -> MYC (phosphorylation)
- MYC => GLS/GLS2; SLC1A5; SLC2A2; SLC2A1; HK2 group (HK2, HK1, HKDC1, HK3); PGAM1 group (PGAM1, PGAM2, 105482977 [PGAM], 105493775 [PGAM]); PKM; LDHC group (LDHC, LDHAL6A, LDHAL6B, LDHB, 105481728 [LDH], 105487039 [LDH], 105492683 [LDH])
- TP53 -/- G6PD; SLC2A1/SLC2A2
- SIRT6 -/- MYC; HIF1A
- HIF1A => SLC2A1; HK2 group; PGAM1 group; LDHC group; PKM; PFKL/PFKP/PFKM; PDK1
- EGFR -> PIK3CB group (PIK3CB, PIK3CD, PIK3CA, PIK3R1, PIK3R2, PIK3R3) (indirect effect)
- PIK3CB group -> AKT3/AKT1/AKT2 (indirect effect)
- AKT3/AKT1/AKT2 -> MTOR (indirect effect)
- MTOR -> HIF1A; SLC7A5 (indirect effect)
- ERBB2 -> PIK3CB group (indirect effect)
- MET -> PIK3CB group (indirect effect)
- TP53 -/- TIGAR; PTEN
- PDK1 -| PDHA2/PDHA1/PDHB

Genes:
- 105481728: LOW QUALITY PROTEIN: L-lactate dehydrogenase A chain [K00016; EC 1.1.1.27]
- LDHC (105486981): L-lactate dehydrogenase C chain isoform X1 [K00016; EC 1.1.1.27]
- LDHAL6A (105486986): L-lactate dehydrogenase A-like 6A [K00016; EC 1.1.1.27]
- 105487039: LOW QUALITY PROTEIN: L-lactate dehydrogenase A chain [K00016; EC 1.1.1.27]
- LDHAL6B (105489495): L-lactate dehydrogenase A-like 6B [K00016; EC 1.1.1.27]
- LDHB (105492102): L-lactate dehydrogenase B chain isoform X1 [K00016; EC 1.1.1.27]
- 105492683: LOW QUALITY PROTEIN: L-lactate dehydrogenase A chain-like [K00016; EC 1.1.1.27]
- IDH1 (105467989): isocitrate dehydrogenase [NADP] cytoplasmic [K00031; EC 1.1.1.42]
- 105487431: LOW QUALITY PROTEIN: isocitrate dehydrogenase [NADP] cytoplasmic-like [K00031; EC 1.1.1.42]
- IDH2 (105488313): isocitrate dehydrogenase [NADP], mitochondrial isoform X1 [K00031; EC 1.1.1.42]
- G6PD (105467964): glucose-6-phosphate 1-dehydrogenase [K00036; EC 1.1.1.49, 1.1.1.363]
- PDHA2 (105464213): pyruvate dehydrogenase E1 component subunit alpha, testis-specific form, mitochondrial [K00161; EC 1.2.4.1]
- PDHA1 (105478195): pyruvate dehydrogenase E1 component subunit alpha, somatic form, mitochondrial [K00161; EC 1.2.4.1]
- PDHB (105482923): pyruvate dehydrogenase E1 component subunit beta, mitochondrial [K00162; EC 1.2.4.1]
- HK2 (105465311): hexokinase-2 [K00844; EC 2.7.1.1]
- HK1 (105466097): hexokinase-1 isoform X1 [K00844; EC 2.7.1.1]
- HKDC1 (105466098): putative hexokinase HKDC1 isoform X2 [K00844; EC 2.7.1.1]
- HK3 (105484072): hexokinase-3 [K00844; EC 2.7.1.1]
- PFKL (105472537): ATP-dependent 6-phosphofructokinase, liver type [K00850; EC 2.7.1.11]
- PFKP (105490824): ATP-dependent 6-phosphofructokinase, platelet type [K00850; EC 2.7.1.11]
- PFKM (105492929): ATP-dependent 6-phosphofructokinase, muscle type isoform X1 [K00850; EC 2.7.1.11]
- PKM (105487484): pyruvate kinase PKM isoform X1 [K00873; EC 2.7.1.40]
- PIK3CB (105469947): phosphatidylinositol 4,5-bisphosphate 3-kinase catalytic subunit beta isoform isoform X1 [K00922; EC 2.7.1.153]
- PIK3CD (105478978): phosphatidylinositol 4,5-bisphosphate 3-kinase catalytic subunit delta isoform isoform X1 [K00922; EC 2.7.1.153]
- PIK3CA (105489973): phosphatidylinositol 4,5-bisphosphate 3-kinase catalytic subunit alpha isoform [K00922; EC 2.7.1.153]
- PTEN (105480917): phosphatidylinositol 3,4,5-trisphosphate 3-phosphatase and dual-specificity protein phosphatase PTEN isoform X1 [K01110; EC 3.1.3.16, 3.1.3.48, 3.1.3.67]
- GLS (105468205): glutaminase kidney isoform, mitochondrial isoform X1 [K01425; EC 3.5.1.2]
- GLS2 (105474135): glutaminase liver isoform, mitochondrial isoform X1 [K01425; EC 3.5.1.2]
- PGAM1 (105478498): LOW QUALITY PROTEIN: phosphoglycerate mutase 1 [K01834; EC 5.4.2.11]
- 105482977: LOW QUALITY PROTEIN: phosphoglycerate mutase 1-like [K01834; EC 5.4.2.11]
- 105493775: phosphoglycerate mutase 1-like [K01834; EC 5.4.2.11]
- PGAM2 (105494206): phosphoglycerate mutase 2 [K01834; EC 5.4.2.11]
- PIK3R1 (105475205): phosphatidylinositol 3-kinase regulatory subunit alpha isoform X1 [K02649]
- PIK3R2 (105488082): LOW QUALITY PROTEIN: phosphatidylinositol 3-kinase regulatory subunit beta [K02649]
- PIK3R3 (105494953): LOW QUALITY PROTEIN: phosphatidylinositol 3-kinase regulatory subunit gamma [K02649]
- HRAS (105494134): GTPase HRas isoform X1 [K02833]
- NTRK1 (105498076): high affinity nerve growth factor receptor isoform X2 [K03176; EC 2.7.10.1]
- EGFR (105493061): epidermal growth factor receptor isoform X1 [K04361; EC 2.7.10.1]
- FGFR1 (105476567): fibroblast growth factor receptor 1 isoform X1 [K04362; EC 2.7.10.1]
- PDGFRA (105463522): platelet-derived growth factor receptor alpha [K04363; EC 2.7.10.1]
- RAF1 (105477727): RAF proto-oncogene serine/threonine-protein kinase isoform X1 [K04366; EC 2.7.11.1]
- MAP2K1 (105488275): dual specificity mitogen-activated protein kinase kinase 1 [K04368; EC 2.7.12.2]
- MAP2K2 (105485357): dual specificity mitogen-activated protein kinase kinase 2 isoform X1 [K04369; EC 2.7.12.2]
- MAPK1 (105480656): LOW QUALITY PROTEIN: mitogen-activated protein kinase 1 [K04371; EC 2.7.11.24]
- MAPK3 (105482882): mitogen-activated protein kinase 3 [K04371; EC 2.7.11.24]
- MYC (105492792): myc proto-oncogene protein isoform X1 [K04377]
- TP53 (105473688): cellular tumor antigen p53 [K04451]
- AKT3 (105474669): RAC-gamma serine/threonine-protein kinase isoform X1 [K04456; EC 2.7.11.1]
- AKT1 (105489842): RAC-alpha serine/threonine-protein kinase [K04456; EC 2.7.11.1]
- AKT2 (105495343): RAC-beta serine/threonine-protein kinase isoform X1 [K04456; EC 2.7.11.1]
- ERBB2 (105472243): LOW QUALITY PROTEIN: receptor tyrosine-protein kinase erbB-2 [K05083; EC 2.7.10.1]
- PDGFRB (105466873): platelet-derived growth factor receptor beta [K05089; EC 2.7.10.1]
- KIT (105463525): mast/stem cell growth factor receptor Kit isoform X1 [K05091; EC 2.7.10.1]
- FLT3 (105490198): receptor-type tyrosine-protein kinase FLT3 isoform X1 [K05092; EC 2.7.10.1]
- FGFR2 (105469674): fibroblast growth factor receptor 2 isoform X1 [K05093; EC 2.7.10.1]
- FGFR3 (105483839): fibroblast growth factor receptor 3 isoform X1 [K05094; EC 2.7.10.1]
- MET (105475620): hepatocyte growth factor receptor [K05099; EC 2.7.10.1]
- NTRK3 (105488353): NT-3 growth factor receptor isoform X1 [K05101; EC 2.7.10.1]
- RET (105486614): proto-oncogene tyrosine-protein kinase receptor Ret isoform X1 [K05126; EC 2.7.10.1]
- SLC1A5 (105478592): neutral amino acid transporter B(0) [K05616]
- MTOR (105473151): LOW QUALITY PROTEIN: serine/threonine-protein kinase mTOR [K07203; EC 2.7.11.1]
- SLC2A1 (105494864): solute carrier family 2, facilitated glucose transporter member 1 [K07299]
- SLC2A2 (105465712): solute carrier family 2, facilitated glucose transporter member 2 isoform X1 [K07593]
- KRAS (105492133): GTPase KRas isoform X1 [K07827]
- NRAS (105479146): GTPase NRas [K07828]
- SLC16A3 (105469337): monocarboxylate transporter 4 isoform X1 [K08180]
- HIF1A (105473669): hypoxia-inducible factor 1 alpha [K08268]
- SIRT3 (105494169): NAD-dependent protein deacetylase sirtuin-3, mitochondrial [K11413; EC 2.3.1.286]
- SIRT6 (105485341): NAD-dependent protein deacetylase sirtuin-6 isoform X1 [K11416; EC 2.3.1.286]
- PDK1 (105483232): pyruvate dehydrogenase (acetyl-transferring) kinase isozyme 1, mitochondrial isoform X1 [K12077; EC 2.7.11.2]
- GCK (105494211): glucokinase isoform X1 [K12407; EC 2.7.1.2]
- SLC7A5 (105488823): large neutral amino acids transporter small subunit 1 [K13780]
- TIGAR (105484149): fructose-2,6-bisphosphatase TIGAR isoform X1 [K14634; EC 3.1.3.46]
